Glutamate metabolism in Salinivibrio proteolyticus DSM 19052
Subsystem of EMBL GEMs Salinivibrio proteolyticus DSM 19052, a genome-scale metabolic model of Salinivibrio proteolyticus DSM 19052. It holds 5 reactions and 7 genes.
The model file names no subsystems; reactions are grouped by the subsystem or pathway that their identifiers have in BiGG, VMH, KEGG or MetaCyc, so a group may be only a fragment of its pathway.

1. Glutaminase (GLUNpp), EC 6.3.5.5
   L-Glutamine + H2O => L-Glutamate + Ammonium  (periplasm)
   Genes: WP_069590079.1

2. Glutamine synthetase (GLNS), EC 6.3.1.2
   ATP + L-Glutamate + Ammonium => ADP + L-Glutamine + H+ + Phosphate  (cytosol)
   Genes: WP_069591248.1

3. Glutaminase (GLUN), EC 6.3.5.5
   L-Glutamine + H2O => L-Glutamate + Ammonium  (cytosol)
   Genes: WP_077662392.1 or WP_077674729.1

4. Glutamate dehydrogenase  NAD (GLUDxi), EC 1.4.1.4
   L-Glutamate + H2O + NAD+ => 2-Oxoglutarate + H+ + NADH + Ammonium  (cytosol)
   Genes: WP_077674823.1

5. Glutamate synthase (NADPH) (GLUSy), EC 1.4.1.13
   2-Oxoglutarate + L-Glutamine + H+ + NADPH => 2 L-Glutamate + NADP+  (cytosol)
   Genes: WP_077662309.1 and WP_077675004.1

Genes: WP_069591248.1, WP_077674823.1, WP_077662392.1, WP_077674729.1, WP_069590079.1, WP_077662309.1, WP_077675004.1